MapMan bin: Nucleotide metabolism > purines > phosphotransfers > guanylate kinase
Species: Asparagus officinalis
Database: MapMan bin assignment (PLAZA 5.0)
Identifier: 6.1.4.2
Parent bin: Nucleotide metabolism > purines > phosphotransfers

Genes assigned to this bin (10):
evm.TU.AsparagusV1_06.1168.V1.1, evm.TU.AsparagusV1_08.982.V1.1, evm.TU.AsparagusV1_Unassigned.289.V1.1, evm.TU.AsparagusV1_08.2678.V1.1, evm.TU.AsparagusV1_05.1837.V1.1, evm.TU.AsparagusV1_05.2553.V1.1, evm.TU.AsparagusV1_02.2089.V1.1, evm.TU.AsparagusV1_06.920.V1.1, evm.TU.AsparagusV1_03.2743.V1.1, evm.TU.AsparagusV1_08.3370.V1.1
